Organism: Arabidopsis thaliana
Source: MapMan bin assignment (PLAZA 5.0)

Genes assigned to this bin (2):
- PANK1 (pantothenate kinase 1)
- PANK2 (pantothenate kinase 2)

MapMan bin: Coenzyme metabolism > coenzyme A biosynthesis > pantothenate kinase
Identifier: 7.4.2
Parent bin: Coenzyme metabolism > coenzyme A biosynthesis
